Organism: Flavobacterium macacae. Proteins placed by automatic annotation (unreviewed entries).

Sub-pathway: (S)-tetrahydrodipicolinate from L-aspartate
Step 1 of 4: aspartate kinase (EC 2.7.2.4). Genes: EG849_07310 (A0A3P3WBB7)
  L-aspartate + ATP = 4-phospho-L-aspartate + ADP [RHEA:23776]
Step 2 of 4: aspartate-semialdehyde dehydrogenase (EC 1.2.1.11). Genes: asd (EG849_11510, A0A3P3WBD6)
  L-aspartate 4-semialdehyde + phosphate + NADP(+) = 4-phospho-L-aspartate + NADPH + H(+) [RHEA:24284]
Step 3 of 4: 4-hydroxy-tetrahydrodipicolinate synthase (EC 4.3.3.7). Genes: dapA (EG849_11090, A0A3P3W883)
  L-aspartate 4-semialdehyde + pyruvate = (2S,4S)-4-hydroxy-2,3,4,5-tetrahydrodipicolinate + H2O + H(+) [RHEA:34171]
Step 4 of 4: 4-hydroxy-tetrahydrodipicolinate reductase (EC 1.17.1.8). Genes: dapB (EG849_05970, A0A3P3WBI1)
  (S)-2,3,4,5-tetrahydrodipicolinate + NAD(+) + H2O = (2S,4S)-4-hydroxy-2,3,4,5-tetrahydrodipicolinate + NADH + H(+) [RHEA:35323]
  (S)-2,3,4,5-tetrahydrodipicolinate + NADP(+) + H2O = (2S,4S)-4-hydroxy-2,3,4,5-tetrahydrodipicolinate + NADPH + H(+) [RHEA:35331]

Sub-pathway: DL-2,6-diaminopimelate from LL-2,6-diaminopimelate
Step 1 of 1: diaminopimelate epimerase (EC 5.1.1.7). Genes: dapF (EG849_10685, A0A3P3W5R7)
  (2S,6S)-2,6-diaminopimelate = meso-2,6-diaminopimelate [RHEA:15393]

Sub-pathway: L-lysine from DL-2,6-diaminopimelate
Step 1 of 1: diaminopimelate decarboxylase (EC 4.1.1.20). Genes: lysA (EG849_05230, A0A3P3WCV4)
  meso-2,6-diaminopimelate + H(+) = L-lysine + CO2 [RHEA:15101]

Pathway: L-lysine biosynthesis via DAP pathway (amino-acid biosynthesis) in Flavobacterium macacae.
